Biotin metabolism in Syntrophus aciditrophicus SB
Subsystem of AGORA2 Syntrophus aciditrophicus SB, a genome-scale metabolic model of Syntrophus aciditrophicus SB, version 2.01. It holds 5 reactions and 6 genes.

1. 8-amino-7-oxononanoate synthase, EC 2.3.1.47
   L-alanine + H+ + Pimeloyl-CoA <=> 8-Amino-7-oxononanoate + CO2 + CoA  (cytosol)
   Genes: SYN_RS00990

2. adenosylmethionine-8-amino-7-oxononanoate transaminase, EC 2.6.1.62
   8-Amino-7-oxononanoate + S-Adenosyl-L-methionine <=> S-Adenosyl-4-methylthio-2-oxobutanoate + 7,8-Diaminononanoate  (cytosol)
   Genes: SYN_RS00960

3. dethiobiotin synthase, EC 6.3.3.3
   ATP + CO2 + 7,8-Diaminononanoate => ADP + Dethiobiotin + 3 H+ + phosphate  (cytosol)
   Genes: SYN_RS00995

4. Biotin synthase, EC 2.8.1.6
   S-Adenosyl-L-methionine + Dethiobiotin + Sulfur => Biotin + 5-Deoxyadenosine + H+ + L-methionine  (cytosol)
   Genes: SYN_RS14505

5. biotin-carboxyl-carrier-protein:carbon-dioxide ligase (ADP-forming)
   Holocarboxylase (biotin covalent bound to Lys residue of apoC) + ATP + Bicarbonate => ADP + Carboxybiotin-carboxyl-carrier protein + H+ + phosphate  (cytosol)
   Genes: unknown genes and SYN_RS14510 and SYN_RS07510